A KEGG organism pathway
Organism: Seonamhaeicola sp. S2-3 (Prokaryotes > Bacteria > Bacteroidota > Seonamhaeicola)
Genes are placed on KEGG's reference pathway by orthology. The organism may not use every step.

## Reactions
  D-Glucose 1-phosphate => dTDP-glucose. dTTP + D-Glucose 1-phosphate <=> Diphosphate + dTDP-glucose (R02328, EC 2.7.7.24). Catalysed by glucose-1-phosphate thymidylyltransferase: BWZ22_06950, BWZ22_07155.
  dTDP-glucose => dTDP-4-oxo-6-deoxy-D-glucose. dTDP-glucose <=> dTDP-4-oxo-6-deoxy-D-glucose + H2O (R06513, EC 4.2.1.46). Catalysed by dTDP-glucose 4,6-dehydratase: BWZ22_06945, BWZ22_07020.

Name of this pathway: Acarbose and validamycin biosynthesis - Seonamhaeicola sp. S2-3
KEGG pathway seon00525
Class: Metabolism > Biosynthesis of other secondary metabolites
